Organism: Shewanella insulae. Proteins placed by automatic annotation (unreviewed entries).

Member: ribonucleoside-diphosphate reductase (EC 1.17.4.1). Genes: nrdA (GNT65_01345, A0A6L7HWA5)
  a 2'-deoxyribonucleoside 5'-diphosphate + [thioredoxin]-disulfide + H2O = a ribonucleoside 5'-diphosphate + [thioredoxin]-dithiol [RHEA:23252]
Other members. Genes: nrdB (GNT65_01340, A0A6L7HTS2)

Pathway: DNA replication (genetic information processing) in Shewanella insulae.
